RNA processing > RNA surveillance > exosome complex > EXO9 core complex > component RRP43
Acer truncatum, MapMan bin assignment (PLAZA 5.0)

Identifier: 16.4.1.1.4
Parent bin: RNA processing > RNA surveillance > exosome complex > EXO9 core complex

Genes assigned to this bin (1):
- Atru.chr1.1097
